Clusters of the STRING functional association network
Organism: Brettanomyces bruxellensis

RNA polymerase III complex, and Transcription factor TFIIIB complex: A0A3F2XWR9, A0A3F2XXI2, BN3033_LOCUS96, A0A3F2XYP4, RPC11, A0A3F2Y085, A0A3F2Y0U9, A0A3F2Y4I0, A0A3F2Y4S6, A0A3F2Y8A9, A0A3F2Y8G0, A0A3F2Y8U1, A0A3F2Y8Y1, A0A3F2Y966, A0A3F2Y9A3, A0A3F2YA48
RNA polymerase III complex: A0A3F2XWR9, A0A3F2XXI2, BN3033_LOCUS96, A0A3F2Y0U9, A0A3F2Y4I0, A0A3F2Y4S6, A0A3F2Y8G0, A0A3F2Y8U1, A0A3F2Y8Y1, A0A3F2Y966, A0A3F2YA48
tRNA transcription: A0A3F2XXI2, BN3033_LOCUS96, A0A3F2Y0U9, A0A3F2Y4I0, A0A3F2Y8G0, A0A3F2Y8Y1
RNA Polymerase I Transcription Initiation: A0A3F2XWW5, A0A3F2XWY6, A0A3F2Y0L3, A0A3F2Y2G8, A0A3F2Y2Q9, A0A3F2Y8Q0
Mediator complex, and Integral peroxisomal membrane peroxin: A0A3F2XWZ0, A0A3F2XWZ9, A0A3F2XYR9, A0A3F2XYT9, MED17, A0A3F2Y0K8, MED19, A0A3F2Y378, A0A3F2Y3A9, MED16, MED5, A0A3F2Y5I0, A0A3F2Y6W7, MED20, A0A3F2Y7Q3, A0A3F2Y804, A0A3F2Y805, MED10, A0A3F2Y8M8, A0A3F2Y990, A0A3F2YA07
Mediator complex: A0A3F2XWZ0, A0A3F2XWZ9, A0A3F2XYR9, A0A3F2XYT9, MED17, MED19, A0A3F2Y3A9, MED16, MED5, A0A3F2Y5I0, A0A3F2Y6W7, MED20, A0A3F2Y7Q3, MED10, A0A3F2Y990, A0A3F2YA07
Mediator complex: A0A3F2XWZ0, A0A3F2XWZ9, A0A3F2XYR9, MED17, MED19, MED20, A0A3F2Y7Q3, MED10, A0A3F2Y990, A0A3F2YA07
Core mediator complex: A0A3F2XYR9, MED17, A0A3F2Y7Q3, MED10, A0A3F2Y990
RND2 GTPase cycle, and Formin Homology 2 Domain: A0A3F2Y205, RHO2, A0A3F2Y540, A0A3F2Y6P2, A0A3F2Y6Y6
CTDK-1 complex, and RNA polymerase II CTD heptapeptide repeat kinase activity: A0A3F2XXS9, BN3033_LOCUS87, A0A3F2XZI3, A0A3F2Y3Q8, A0A3F2Y423
Mixed, incl. DNA replication-dependent chromatin assembly, and Nucleosome assembly: A0A3F2XXM2, A0A3F2XXN7, A0A3F2XYR7, A0A3F2XZA9, A0A3F2XZL2, A0A3F2Y1Y1, A0A3F2Y2T2, A0A3F2Y4W8, A0A3F2Y569, A0A3F2Y585, A0A3F2Y780, A0A3F2Y9M1
DNA replication-dependent chromatin assembly, and Formation of Senescence-Associated Heterochromatin Foci (SAHF): A0A3F2XZA9, A0A3F2XZL2, A0A3F2Y2T2, A0A3F2Y4W8, A0A3F2Y569, A0A3F2Y9M1
Mixed, incl. Ubl conjugation pathway, and Regulator of chromosome condensation (RCC1) repeat: A0A3F2XWD0, A0A3F2XXG6, BN3033_LOCUS7, A0A3F2XXV6, A0A3F2XYZ3, A0A3F2XZ49, A0A3F2XZG0, A0A3F2Y079, A0A3F2Y0P0, A0A3F2Y0S4, A0A3F2Y1B4, A0A3F2Y232, A0A3F2Y2C8, A0A3F2Y2H6, A0A3F2Y316, A0A3F2Y3N5, A0A3F2Y414, UBC13, A0A3F2Y5T6, A0A3F2Y633, A0A3F2Y670, UBC4, A0A3F2Y6R7, A0A3F2Y6R8, A0A3F2Y6T9, A0A3F2Y7V5, A0A3F2Y8L8, A0A3F2Y8P0, A0A3F2Y925, A0A3F2Y9H2, A0A3F2Y9S1, A0A3F2YAC6
Ubl conjugation pathway, and ThiF family: A0A3F2XWD0, A0A3F2XXG6, A0A3F2XYZ3, A0A3F2XZ49, A0A3F2Y079, A0A3F2Y0P0, A0A3F2Y0S4, A0A3F2Y1B4, A0A3F2Y232, A0A3F2Y2C8, A0A3F2Y2H6, A0A3F2Y316, A0A3F2Y3N5, UBC13, A0A3F2Y5T6, A0A3F2Y670, UBC4, A0A3F2Y6R7, A0A3F2Y6R8, A0A3F2Y6T9, A0A3F2Y8L8, A0A3F2Y8P0, A0A3F2Y925, A0A3F2Y9H2, A0A3F2Y9S1
Ubl conjugation pathway, and ThiF family: A0A3F2XWD0, A0A3F2XXG6, A0A3F2XYZ3, A0A3F2XZ49, A0A3F2Y079, A0A3F2Y0P0, A0A3F2Y232, A0A3F2Y2C8, A0A3F2Y2H6, A0A3F2Y316, A0A3F2Y3N5, A0A3F2Y670, UBC4, A0A3F2Y6R7, A0A3F2Y6R8, A0A3F2Y6T9, A0A3F2Y8L8, A0A3F2Y8P0, A0A3F2Y925, A0A3F2Y9S1
Ubl conjugation pathway, and R3H domain: A0A3F2XWD0, A0A3F2XXG6, A0A3F2XYZ3, A0A3F2XZ49, A0A3F2Y079, A0A3F2Y0P0, A0A3F2Y2H6, A0A3F2Y316, A0A3F2Y3N5, UBC4, A0A3F2Y6R7, A0A3F2Y6R8, A0A3F2Y6T9, A0A3F2Y8L8, A0A3F2Y8P0
Ubl conjugation pathway, and R3H domain: A0A3F2XWD0, A0A3F2XXG6, A0A3F2XZ49, A0A3F2Y079, A0A3F2Y2H6, A0A3F2Y316, A0A3F2Y3N5, UBC4, A0A3F2Y6R7, A0A3F2Y6R8
Synthesis of active ubiquitin: roles of E1 and E2 enzymes, and Nuclear speck: A0A3F2XXG6, A0A3F2Y079, A0A3F2Y2H6, A0A3F2Y316, A0A3F2Y3N5
Protein neddylation, and Ubiquitin conjugating enzyme activity: A0A3F2Y232, A0A3F2Y2C8, A0A3F2Y670, A0A3F2Y925, A0A3F2Y9S1
Regulator of chromosome condensation (RCC1) repeat, and Regulation of cell septum assembly: BN3033_LOCUS7, A0A3F2XXV6, A0A3F2XZG0, A0A3F2Y414, A0A3F2Y633
SCF ubiquitin ligase complex, and Neddylation: A0A3F2XW60, A0A3F2XX33, A0A3F2XX41, A0A3F2XY40, A0A3F2XYD5, A0A3F2XYE6, A0A3F2XZH1, A0A3F2XZH3, A0A3F2XZQ4, A0A3F2Y035, A0A3F2Y0D7, A0A3F2Y0I3, A0A3F2Y1Y4, A0A3F2Y2C7, A0A3F2Y3R5, A0A3F2Y3T0, A0A3F2Y464, A0A3F2Y4I7, A0A3F2Y4Q1, A0A3F2Y4Z9, A0A3F2Y5D4, A0A3F2Y5H8, A0A3F2Y606, A0A3F2Y6F4, A0A3F2Y727, A0A3F2Y7V6, A0A3F2Y8F8, A0A3F2Y8P2, A0A3F2Y9W0, A0A3F2YA89
Mixed, incl. SCF ubiquitin ligase complex, and Sds3-like: A0A3F2XW60, A0A3F2XX33, A0A3F2XX41, A0A3F2XYD5, A0A3F2XYE6, A0A3F2XZH1, A0A3F2Y035, A0A3F2Y0D7, A0A3F2Y0I3, A0A3F2Y1Y4, A0A3F2Y464, A0A3F2Y4Z9, A0A3F2Y606, A0A3F2Y6F4, A0A3F2Y7V6, A0A3F2Y8F8, A0A3F2YA89
SCF ubiquitin ligase complex: A0A3F2XW60, A0A3F2XX33, A0A3F2XYD5, A0A3F2XYE6, A0A3F2Y0D7, A0A3F2Y0I3, A0A3F2Y464, A0A3F2Y4Z9, A0A3F2Y606, A0A3F2Y6F4, A0A3F2YA89
SCF ubiquitin ligase complex: A0A3F2XW60, A0A3F2Y0D7, A0A3F2Y4Z9, A0A3F2Y6F4, A0A3F2YA89
Mixed, incl. Sds3-like, and Cellulase (glycosyl hydrolase family 5): A0A3F2XX41, A0A3F2XZH1, A0A3F2Y035, A0A3F2Y1Y4, A0A3F2Y8F8
Mixed, incl. DNA Damage Recognition in GG-NER, and Nucleotide-excision repair, DNA damage recognition: A0A3F2XY40, A0A3F2XZH3, A0A3F2XZQ4, A0A3F2Y2C7, A0A3F2Y3R5, A0A3F2Y3T0, A0A3F2Y4I7, A0A3F2Y4Q1, A0A3F2Y5D4, A0A3F2Y5H8, A0A3F2Y727, A0A3F2Y8P2, A0A3F2Y9W0
COP9 signalosome, and WD40 repeat: A0A3F2XY40, A0A3F2XZQ4, A0A3F2Y2C7, A0A3F2Y4Q1, A0A3F2Y727, A0A3F2Y9W0
Nucleotide-excision repair factor 2 complex, and UV-damage excision repair: A0A3F2XZH3, A0A3F2Y3T0, A0A3F2Y4I7, A0A3F2Y5H8, A0A3F2Y8P2
Proteasome, and Thiol protease: A0A3F2XXB3, A0A3F2XXJ1, A0A3F2XXM0, A0A3F2XXQ3, BN3033_LOCUS30, A0A3F2XY93, A0A3F2XYA7, BN3033_LOCUS56, A0A3F2XYK4, A0A3F2XYR1, A0A3F2XYR3, A0A3F2XZG1, A0A3F2XZJ3, PUP1, A0A3F2Y0A5, A0A3F2Y0F6, A0A3F2Y0M6, A0A3F2Y0T6, A0A3F2Y174, A0A3F2Y1W6, A0A3F2Y207, A0A3F2Y264, A0A3F2Y284, A0A3F2Y2C1, A0A3F2Y2J5, A0A3F2Y2N1, A0A3F2Y2P5, A0A3F2Y2R9, A0A3F2Y3I1, A0A3F2Y3Q2, A0A3F2Y3S0, A0A3F2Y4J1, A0A3F2Y4M7, A0A3F2Y4T1, A0A3F2Y674, PRE8, A0A3F2Y6R4, A0A3F2Y6X9, A0A3F2Y716, A0A3F2Y755, A0A3F2Y7B8, A0A3F2Y7U8, A0A3F2Y863, A0A3F2Y8G2, A0A3F2Y8G8, A0A3F2Y8J2, PRE3, A0A3F2Y8R9, A0A3F2Y9A7, A0A3F2Y9M4, A0A3F2Y9P8, A0A3F2YA22, A4ZQ10_DEKBR
Proteasome complex, and Domain present in PSD-95, Dlg, and ZO-1/2.: A0A3F2XXB3, A0A3F2XXM0, A0A3F2XXQ3, BN3033_LOCUS30, A0A3F2XY93, A0A3F2XYA7, BN3033_LOCUS56, A0A3F2XYK4, A0A3F2XYR1, A0A3F2XYR3, A0A3F2XZG1, A0A3F2XZJ3, PUP1, A0A3F2Y0A5, A0A3F2Y0F6, A0A3F2Y0M6, A0A3F2Y0T6, A0A3F2Y174, A0A3F2Y1W6, A0A3F2Y207, A0A3F2Y284, A0A3F2Y2C1, A0A3F2Y2J5, A0A3F2Y2N1, A0A3F2Y2P5, A0A3F2Y2R9, A0A3F2Y3I1, A0A3F2Y3Q2, A0A3F2Y3S0, A0A3F2Y4J1, A0A3F2Y4M7, A0A3F2Y4T1, A0A3F2Y674, PRE8, A0A3F2Y6X9, A0A3F2Y716, A0A3F2Y7B8, A0A3F2Y7U8, A0A3F2Y863, A0A3F2Y8G8, A0A3F2Y8J2, PRE3, A0A3F2Y8R9, A0A3F2Y9A7, A0A3F2Y9P8, A0A3F2YA22, A4ZQ10_DEKBR
Proteasome complex: A0A3F2XXB3, A0A3F2XXM0, A0A3F2XXQ3, A0A3F2XYA7, BN3033_LOCUS56, A0A3F2XYK4, A0A3F2XYR1, A0A3F2XYR3, A0A3F2XZG1, A0A3F2XZJ3, PUP1, A0A3F2Y0A5, A0A3F2Y0M6, A0A3F2Y0T6, A0A3F2Y174, A0A3F2Y1W6, A0A3F2Y284, A0A3F2Y2C1, A0A3F2Y2J5, A0A3F2Y2N1, A0A3F2Y2R9, A0A3F2Y3I1, A0A3F2Y3Q2, A0A3F2Y3S0, A0A3F2Y4J1, A0A3F2Y4M7, A0A3F2Y4T1, A0A3F2Y674, PRE8, A0A3F2Y6X9, A0A3F2Y716, A0A3F2Y7B8, A0A3F2Y7U8, A0A3F2Y8G8, A0A3F2Y8J2, PRE3, A0A3F2Y8R9, A0A3F2Y9A7, A0A3F2Y9P8, A0A3F2YA22, A4ZQ10_DEKBR
Proteasome complex: A0A3F2XXB3, A0A3F2XXM0, A0A3F2XXQ3, A0A3F2XYA7, BN3033_LOCUS56, A0A3F2XYK4, A0A3F2XYR3, A0A3F2XZG1, A0A3F2XZJ3, PUP1, A0A3F2Y0A5, A0A3F2Y0M6, A0A3F2Y0T6, A0A3F2Y174, A0A3F2Y1W6, A0A3F2Y284, A0A3F2Y2C1, A0A3F2Y2J5, A0A3F2Y2N1, A0A3F2Y2R9, A0A3F2Y3I1, A0A3F2Y3Q2, A0A3F2Y3S0, A0A3F2Y4M7, A0A3F2Y4T1, PRE8, A0A3F2Y6X9, A0A3F2Y7B8, A0A3F2Y8G8, A0A3F2Y8J2, PRE3, A0A3F2Y8R9, A0A3F2Y9A7, A0A3F2Y9P8, A0A3F2YA22, A4ZQ10_DEKBR
Proteasome complex: A0A3F2XXB3, A0A3F2XYA7, BN3033_LOCUS56, A0A3F2XYK4, A0A3F2XYR3, A0A3F2XZG1, A0A3F2XZJ3, PUP1, A0A3F2Y0A5, A0A3F2Y0M6, A0A3F2Y0T6, A0A3F2Y174, A0A3F2Y1W6, A0A3F2Y2C1, A0A3F2Y2J5, A0A3F2Y2N1, A0A3F2Y2R9, A0A3F2Y3I1, A0A3F2Y3S0, A0A3F2Y4M7, A0A3F2Y4T1, PRE8, A0A3F2Y6X9, A0A3F2Y7B8, A0A3F2Y8G8, A0A3F2Y8J2, PRE3, A0A3F2Y8R9, A0A3F2Y9P8, A0A3F2YA22, A4ZQ10_DEKBR
Proteasome subunit: A0A3F2XYK4, A0A3F2XZG1, A0A3F2XZJ3, PUP1, A0A3F2Y0M6, A0A3F2Y4M7, A0A3F2Y4T1, PRE8, A0A3F2Y6X9, A0A3F2Y8G8, A0A3F2Y8J2, PRE3, A0A3F2Y8R9
Proteasome accessory complex: A0A3F2XXB3, A0A3F2XYA7, BN3033_LOCUS56, A0A3F2XYR3, A0A3F2Y0T6, A0A3F2Y174, A0A3F2Y1W6, A0A3F2Y2C1, A0A3F2Y2N1, A0A3F2Y2R9, A0A3F2Y3I1, A0A3F2Y3S0, A0A3F2Y7B8, A0A3F2YA22, A4ZQ10_DEKBR
Proteasome accessory complex: A0A3F2XXB3, A0A3F2XYA7, BN3033_LOCUS56, A0A3F2Y174, A0A3F2Y1W6, A0A3F2Y2R9, A0A3F2Y3I1, A0A3F2Y3S0, A0A3F2Y7B8, A0A3F2YA22
Mixed, incl. Anaphase-promoting complex, and Kinetochore: A0A3F2XW58, A0A3F2XWE1, A0A3F2XWT6, A0A3F2XWW8, A0A3F2XXG2, A0A3F2XY89, A0A3F2XYS9, A0A3F2XZ16, A0A3F2XZI7, A0A3F2XZM7, BN3033_LOCUS44, A0A3F2Y0C1, A0A3F2Y0P3, A0A3F2Y0V7, A0A3F2Y123, A0A3F2Y1I8, A0A3F2Y1Y7, A0A3F2Y2W8, A0A3F2Y306, A0A3F2Y3Q9, A0A3F2Y443, A0A3F2Y468, A0A3F2Y4D8, A0A3F2Y4N2, A0A3F2Y4Q5, A0A3F2Y528, A0A3F2Y563, A0A3F2Y5G1, A0A3F2Y5J4, A0A3F2Y5T1, A0A3F2Y626, A0A3F2Y630, A0A3F2Y643, A0A3F2Y699, A0A3F2Y6K1, A0A3F2Y6M9, A0A3F2Y701, A0A3F2Y756, A0A3F2Y7G9, A0A3F2Y830, A0A3F2Y8B5, A0A3F2Y8J7, A0A3F2Y9C5, A0A3F2Y9D9, A0A3F2Y9S5, A0A3F2YA34, A0A3F2YA70, A0A3F2YAD9
Mixed, incl. Anaphase-promoting complex, and Microtubule: A0A3F2XWE1, A0A3F2XWT6, A0A3F2XWW8, A0A3F2XXG2, A0A3F2XYS9, A0A3F2XZ16, A0A3F2XZI7, A0A3F2XZM7, BN3033_LOCUS44, A0A3F2Y0C1, A0A3F2Y0P3, A0A3F2Y0V7, A0A3F2Y123, A0A3F2Y1I8, A0A3F2Y1Y7, A0A3F2Y2W8, A0A3F2Y3Q9, A0A3F2Y443, A0A3F2Y4N2, A0A3F2Y4Q5, A0A3F2Y528, A0A3F2Y563, A0A3F2Y5G1, A0A3F2Y5T1, A0A3F2Y626, A0A3F2Y630, A0A3F2Y643, A0A3F2Y6K1, A0A3F2Y6M9, A0A3F2Y701, A0A3F2Y756, A0A3F2Y8B5, A0A3F2Y8J7, A0A3F2Y9C5, A0A3F2Y9D9, A0A3F2YA70, A0A3F2YAD9
Mixed, incl. Anaphase-promoting complex, and Microtubule: A0A3F2XWE1, A0A3F2XWT6, A0A3F2XWW8, A0A3F2XXG2, A0A3F2XYS9, A0A3F2XZ16, A0A3F2XZI7, A0A3F2XZM7, BN3033_LOCUS44, A0A3F2Y0C1, A0A3F2Y0P3, A0A3F2Y0V7, A0A3F2Y123, A0A3F2Y1I8, A0A3F2Y1Y7, A0A3F2Y3Q9, A0A3F2Y443, A0A3F2Y4N2, A0A3F2Y528, A0A3F2Y563, A0A3F2Y5G1, A0A3F2Y5T1, A0A3F2Y630, A0A3F2Y6K1, A0A3F2Y6M9, A0A3F2Y701, A0A3F2Y756, A0A3F2Y8B5, A0A3F2Y8J7, A0A3F2Y9C5, A0A3F2Y9D9, A0A3F2YA70
Anaphase-promoting complex, and Inactivation of APC/C via direct inhibition of the APC/C complex: A0A3F2XWT6, A0A3F2XWW8, A0A3F2XXG2, A0A3F2XYS9, A0A3F2XZ16, A0A3F2XZI7, BN3033_LOCUS44, A0A3F2Y0C1, A0A3F2Y0P3, A0A3F2Y123, A0A3F2Y1I8, A0A3F2Y3Q9, A0A3F2Y4N2, A0A3F2Y528, A0A3F2Y630, A0A3F2Y6K1, A0A3F2Y6M9, A0A3F2Y8B5, A0A3F2Y9D9
